7,8-dihydroneopterin triphosphate biosynthesis in Trichoderma arundinaceum

Class: Cofactor biosynthesis. Proteins placed by automatic annotation (unreviewed entries).

Other members. Genes: TARUN_8921 (A0A395NBF4)
